RNA biosynthesis > RNA polymerase II-dependent transcription > RNA polymerase-II assembly and nuclear import > nuclear import factor (RIMA)
Cenchrus purpureus, MapMan bin assignment (PLAZA 5.0)

Identifier: 15.3.1.2
Parent bin: RNA biosynthesis > RNA polymerase II-dependent transcription > RNA polymerase-II assembly and nuclear import

Genes assigned to this bin (2):
- GWHGAORA004419
- GWHGAORA039484
